Clusters of the STRING functional association network
Organism: Brettanomyces bruxellensis

Anaphase-promoting complex, and Inactivation of APC/C via direct inhibition of the APC/C complex: A0A3F2XWT6, A0A3F2XWW8, A0A3F2XZI7, BN3033_LOCUS44, A0A3F2Y0C1, A0A3F2Y0P3, A0A3F2Y123, A0A3F2Y3Q9, A0A3F2Y4N2, A0A3F2Y528, A0A3F2Y630, A0A3F2Y6M9, A0A3F2Y8B5, A0A3F2Y9D9
Anaphase-promoting complex-dependent catabolic process: A0A3F2XWT6, A0A3F2XWW8, A0A3F2XZI7, A0A3F2Y0P3, A0A3F2Y123, A0A3F2Y4N2, A0A3F2Y6M9
Mixed, incl. Guanine nucleotide exchange factor for Ras-like small GTPases, and Cellular bud site selection: A0A3F2XX92, BN3033_LOCUS25, A0A3F2XYM2, A0A3F2XZ59, A0A3F2Y0D0, A0A3F2Y152, A0A3F2Y1A3, A0A3F2Y292, A0A3F2Y2E7, A0A3F2Y2I6, A0A3F2Y363, A0A3F2Y389, A0A3F2Y3L1, A0A3F2Y5N6, A0A3F2Y6A2, A0A3F2Y8E8, A0A3F2Y998
Mixed, incl. Oxidoreductase activity, acting on diphenols and related substances as donors, oxygen as acceptor, and Transient receptor potential (TRP) ion channel: A0A3F2XX92, BN3033_LOCUS25, A0A3F2XZ59, A0A3F2Y389, A0A3F2Y6A2
Tubulin/FtsZ family, C-terminal domain, and Anchoring of the basal body to the plasma membrane: A0A3F2Y443, A0A3F2Y701, A0A3F2Y8J7, A0A3F2Y9C5, A0A3F2YA70
MBF transcription complex, and Whi5 like: A0A3F2Y2W8, A0A3F2Y4Q5, A0A3F2Y626, A0A3F2Y643, A0A3F2YAD9
NMS complex, and MIS12/MIND type complex: A0A3F2XW58, A0A3F2XY89, A0A3F2Y306, A0A3F2Y468, A0A3F2Y5J4, A0A3F2Y7G9, A0A3F2Y830, A0A3F2YA34
Protein deubiquitination, and Protein tyrosine/serine/threonine phosphatase activity: GUF1, A0A3F2XZW1, A0A3F2Y172, A0A3F2Y384, A0A3F2Y3K6, A0A3F2Y485, A0A3F2Y488, A0A3F2Y647, A0A3F2Y6G5, A0A3F2Y999, A0A3F2Y9L9, A0A3F2Y9U8, A0A3F2Y9Z1
Mixed, incl. Ubiquitin recycling, and Protein tyrosine/serine/threonine phosphatase activity: GUF1, A0A3F2XZW1, A0A3F2Y172, A0A3F2Y485, A0A3F2Y647, A0A3F2Y999, A0A3F2Y9U8, A0A3F2Y9Z1
Cysteine-type endopeptidase activity, and Catabolite repression: A0A3F2Y384, A0A3F2Y3K6, A0A3F2Y488, A0A3F2Y6G5, A0A3F2Y9L9
Mixed, incl. Chitin synthase activity, and HICS complex: A0A3F2XX49, A0A3F2XYA6, A0A3F2Y0H3, A0A3F2Y1Y2, A0A3F2Y297, A0A3F2Y2Y8, A0A3F2Y3D0, A0A3F2Y512, A0A3F2Y5K6, A0A3F2Y5T3, A0A3F2Y7C2, A0A3F2Y7K7, A0A3F2Y7X1
Chitin synthase activity, and Fibronectin type 3 domain: A0A3F2XX49, A0A3F2Y0H3, A0A3F2Y1Y2, A0A3F2Y297, A0A3F2Y7C2, A0A3F2Y7X1
Mixed, incl. Cyclin A/B1/B2 associated events during G2/M transition, and Budding cell apical bud growth: A0A3F2XXB4, A0A3F2XXC6, A0A3F2XYB5, A0A3F2XYT5, A0A3F2XYW8, A0A3F2XYY7, A0A3F2XZH9, A0A3F2XZS7, A0A3F2XZS9, A0A3F2Y0T9, A0A3F2Y1H7, A0A3F2Y1K8, A0A3F2Y1Y0, A0A3F2Y2N2, A0A3F2Y3W4, A0A3F2Y493, A0A3F2Y4Z0, A0A3F2Y5V2, A0A3F2Y779, A0A3F2Y7C4, A0A3F2Y7K1, A0A3F2Y7Y7, A0A3F2Y936
Cyclin A/B1/B2 associated events during G2/M transition, and Phosphatase activator activity: A0A3F2XZH9, A0A3F2XZS7, A0A3F2XZS9, A0A3F2Y0T9, A0A3F2Y1H7, A0A3F2Y1Y0, A0A3F2Y3W4, A0A3F2Y493, A0A3F2Y4Z0, A0A3F2Y5V2, A0A3F2Y779, A0A3F2Y7C4, A0A3F2Y7K1, A0A3F2Y7Y7, A0A3F2Y936
Cyclin A/B1/B2 associated events during G2/M transition, and Protein phosphatase type 2A complex: A0A3F2XZH9, A0A3F2XZS7, A0A3F2XZS9, A0A3F2Y1H7, A0A3F2Y3W4, A0A3F2Y4Z0, A0A3F2Y5V2, A0A3F2Y779, A0A3F2Y7C4, A0A3F2Y7Y7
Cyclin A/B1/B2 associated events during G2/M transition: A0A3F2XZS7, A0A3F2Y3W4, A0A3F2Y4Z0, A0A3F2Y5V2, A0A3F2Y779
Cyclin A/B1/B2 associated events during G2/M transition, and Phosphotyrosyl phosphate activator (PTPA) protein: A0A3F2XZH9, A0A3F2XZS9, A0A3F2Y1H7, A0A3F2Y7C4, A0A3F2Y7Y7
Budding cell apical bud growth: A0A3F2XXB4, A0A3F2XYB5, A0A3F2XYT5, A0A3F2XYW8, A0A3F2Y2N2
Mixed, incl. Glycosyl hydrolases family 17, and MAP kinase phosphatase activity: A0A3F2XYM2, A0A3F2Y0D0, A0A3F2Y152, A0A3F2Y1A3, A0A3F2Y2I6, A0A3F2Y363, A0A3F2Y5N6, A0A3F2Y8E8
Mixed, incl. DNA biosynthetic process, and Mismatch repair: A0A3F2XWS8, A0A3F2XWV1, A0A3F2XWW3, A0A3F2XXD7, A0A3F2XXJ3, BN3033_LOCUS6, A0A3F2XYR6, A0A3F2XYV8, A0A3F2XZ65, A0A3F2XZ84, A0A3F2XZB3, A0A3F2XZH5, A0A3F2XZQ9, A0A3F2Y006, A0A3F2Y091, A0A3F2Y0G7, A0A3F2Y0I8, A0A3F2Y134, A0A3F2Y143, A0A3F2Y1A5, A0A3F2Y1K7, A0A3F2Y1N9, FEN1, A0A3F2Y1Z8, A0A3F2Y289, A0A3F2Y2E2, A0A3F2Y2L7, A0A3F2Y310, A0A3F2Y3K2, A0A3F2Y3P3, A0A3F2Y3Q4, A0A3F2Y432, A0A3F2Y438, A0A3F2Y4C3, A0A3F2Y4E5, A0A3F2Y4H8, A0A3F2Y4S5, A0A3F2Y4T5, A0A3F2Y5C4, A0A3F2Y5D1, A0A3F2Y5H5, A0A3F2Y5X2, A0A3F2Y636, A0A3F2Y6W0, A0A3F2Y7L9, RFC4, A0A3F2Y7W1, A0A3F2Y8A5, A0A3F2Y8B0, A0A3F2Y8L4, A0A3F2Y8M7, A0A3F2Y942, A0A3F2Y9N8, A0A3F2YAA0, A0A3F2YAA3
Mixed, incl. DNA biosynthetic process, and Homologous recombination: A0A3F2XWS8, A0A3F2XWV1, A0A3F2XWW3, A0A3F2XXD7, A0A3F2XXJ3, BN3033_LOCUS6, A0A3F2XYR6, A0A3F2XYV8, A0A3F2XZ65, A0A3F2XZ84, A0A3F2XZB3, A0A3F2XZH5, A0A3F2XZQ9, A0A3F2Y006, A0A3F2Y091, A0A3F2Y0G7, A0A3F2Y0I8, A0A3F2Y134, A0A3F2Y143, A0A3F2Y1A5, A0A3F2Y1K7, A0A3F2Y1N9, FEN1, A0A3F2Y1Z8, A0A3F2Y289, A0A3F2Y2E2, A0A3F2Y2L7, A0A3F2Y310, A0A3F2Y3K2, A0A3F2Y3P3, A0A3F2Y3Q4, A0A3F2Y432, A0A3F2Y438, A0A3F2Y4C3, A0A3F2Y4E5, A0A3F2Y4S5, A0A3F2Y4T5, A0A3F2Y5C4, A0A3F2Y5D1, A0A3F2Y5X2, A0A3F2Y636, A0A3F2Y7L9, RFC4, A0A3F2Y7W1, A0A3F2Y8L4, A0A3F2Y8M7, A0A3F2Y942, A0A3F2Y9N8, A0A3F2YAA0, A0A3F2YAA3
DNA biosynthetic process, and DNA damage checkpoint signaling: A0A3F2XWS8, A0A3F2XWV1, A0A3F2XWW3, A0A3F2XXD7, A0A3F2XXJ3, BN3033_LOCUS6, A0A3F2XYR6, A0A3F2XYV8, A0A3F2XZ65, A0A3F2XZ84, A0A3F2XZB3, A0A3F2XZH5, A0A3F2XZQ9, A0A3F2Y006, A0A3F2Y091, A0A3F2Y0G7, A0A3F2Y0I8, A0A3F2Y134, A0A3F2Y143, A0A3F2Y1A5, A0A3F2Y1K7, FEN1, A0A3F2Y289, A0A3F2Y2E2, A0A3F2Y2L7, A0A3F2Y310, A0A3F2Y3K2, A0A3F2Y3P3, A0A3F2Y3Q4, A0A3F2Y432, A0A3F2Y438, A0A3F2Y4C3, A0A3F2Y4E5, A0A3F2Y4S5, A0A3F2Y5C4, A0A3F2Y5D1, A0A3F2Y5X2, A0A3F2Y636, RFC4, A0A3F2Y7W1, A0A3F2Y8L4, A0A3F2Y8M7, A0A3F2Y942, A0A3F2Y9N8, A0A3F2YAA3
Lagging Strand Synthesis, and Error-prone translesion synthesis: A0A3F2XWS8, A0A3F2XWV1, A0A3F2XXD7, A0A3F2XXJ3, A0A3F2XYR6, A0A3F2XZ65, A0A3F2XZ84, A0A3F2XZH5, A0A3F2XZQ9, A0A3F2Y006, A0A3F2Y091, A0A3F2Y0I8, A0A3F2Y143, A0A3F2Y1K7, FEN1, A0A3F2Y289, A0A3F2Y3K2, A0A3F2Y3Q4, A0A3F2Y438, RFC4, A0A3F2Y8L4, A0A3F2Y8M7, A0A3F2Y942, A0A3F2Y9N8, A0A3F2YAA3
DNA polymerase activity, and Lagging strand elongation: A0A3F2XXD7, A0A3F2XYR6, A0A3F2XZ65, A0A3F2XZ84, A0A3F2Y006, A0A3F2Y143, FEN1, A0A3F2Y289, A0A3F2Y3Q4, A0A3F2Y438, A0A3F2Y8L4, A0A3F2Y9N8, A0A3F2YAA3
Delta DNA polymerase complex, and Lagging strand elongation: A0A3F2XXD7, A0A3F2XZ65, A0A3F2Y143, FEN1, A0A3F2Y3Q4, A0A3F2Y9N8
Polymerase switching, and Ctf18 RFC-like complex: A0A3F2XWS8, A0A3F2XWV1, A0A3F2XXJ3, A0A3F2XZH5, A0A3F2XZQ9, A0A3F2Y091, A0A3F2Y0I8, A0A3F2Y1K7, A0A3F2Y3K2, RFC4, A0A3F2Y8M7, A0A3F2Y942
Rad17 RFC-like complex: A0A3F2XWS8, A0A3F2XXJ3, RFC4, A0A3F2Y8M7, A0A3F2Y942
Alpha DNA polymerase:primase complex, and Xeroderma pigmentosum G I-region: A0A3F2XZH5, A0A3F2XZQ9, A0A3F2Y091, A0A3F2Y1K7, A0A3F2Y3K2
HDR through Single Strand Annealing (SSA), and Sensing of DNA Double Strand Breaks: A0A3F2XWW3, BN3033_LOCUS6, A0A3F2XYV8, A0A3F2XZB3, A0A3F2Y134, A0A3F2Y1A5, A0A3F2Y2E2, A0A3F2Y2L7, A0A3F2Y310, A0A3F2Y3P3, A0A3F2Y432, A0A3F2Y4C3, A0A3F2Y4E5, A0A3F2Y4S5, A0A3F2Y5C4, A0A3F2Y5D1, A0A3F2Y5X2, A0A3F2Y636, A0A3F2Y7W1
HDR through Single Strand Annealing (SSA), and Sensing of DNA Double Strand Breaks: BN3033_LOCUS6, A0A3F2Y134, A0A3F2Y2E2, A0A3F2Y3P3, A0A3F2Y432, A0A3F2Y4C3, A0A3F2Y4E5, A0A3F2Y4S5, A0A3F2Y5C4, A0A3F2Y5D1, A0A3F2Y5X2, A0A3F2Y636, A0A3F2Y7W1
HDR through Single Strand Annealing (SSA), and ERCC4 domain: A0A3F2Y134, A0A3F2Y4C3, A0A3F2Y4E5, A0A3F2Y4S5, A0A3F2Y5C4, A0A3F2Y5X2, A0A3F2Y7W1
DNA translocase activity, and 3-5 DNA helicase activity: A0A3F2Y1N9, A0A3F2Y1Z8, A0A3F2Y4T5, A0A3F2Y7L9, A0A3F2YAA0
Mismatched DNA binding: A0A3F2Y4H8, A0A3F2Y5H5, A0A3F2Y6W0, A0A3F2Y8A5, A0A3F2Y8B0
DNA replication preinitiation complex, and G1/S DNA Damage Checkpoints: A0A3F2XW68, A0A3F2XWH0, A0A3F2XXG7, A0A3F2XY57, A0A3F2XYE9, A0A3F2XZ13, A0A3F2XZP2, BN3033_LOCUS94, A0A3F2Y105, A0A3F2Y1R8, A0A3F2Y1S2, A0A3F2Y246, A0A3F2Y2B8, A0A3F2Y2C9, A0A3F2Y3N6, A0A3F2Y3S2, A0A3F2Y458, A0A3F2Y4P9, MCM7, A0A3F2Y583, A0A3F2Y5E7, A0A3F2Y5K5, A0A3F2Y5N2, A0A3F2Y5R4, A0A3F2Y5Y1, A0A3F2Y614, A0A3F2Y7A8, A0A3F2Y7H7, A0A3F2Y831, A0A3F2Y8W8, A0A3F2Y970, A0A3F2Y9G6, A0A3F2YAD2
DNA replication preinitiation complex, and Double-strand break repair via break-induced replication: A0A3F2XXG7, A0A3F2XY57, A0A3F2XYE9, A0A3F2XZP2, BN3033_LOCUS94, A0A3F2Y105, A0A3F2Y1S2, A0A3F2Y246, A0A3F2Y2B8, A0A3F2Y3N6, A0A3F2Y3S2, A0A3F2Y458, A0A3F2Y4P9, MCM7, A0A3F2Y5K5, A0A3F2Y5N2, A0A3F2Y5R4, A0A3F2Y5Y1, A0A3F2Y7H7, A0A3F2Y831, A0A3F2Y8W8, A0A3F2Y970, A0A3F2Y9G6, A0A3F2YAD2
Pre-replicative complex, and Regulation of meiotic nuclear division: A0A3F2XXG7, A0A3F2XY57, BN3033_LOCUS94, A0A3F2Y105, A0A3F2Y3N6, A0A3F2Y3S2, A0A3F2Y458, A0A3F2Y4P9, MCM7, A0A3F2Y5K5, A0A3F2Y5N2, A0A3F2Y5Y1, A0A3F2Y7H7, A0A3F2YAD2
MCM complex: BN3033_LOCUS94, A0A3F2Y105, MCM7, A0A3F2Y5Y1, A0A3F2Y7H7
CDC6 association with the ORC:origin complex: A0A3F2XXG7, A0A3F2Y3N6, A0A3F2Y3S2, A0A3F2Y4P9, A0A3F2Y5K5
GINS complex, and CMG complex: A0A3F2XZP2, A0A3F2Y1S2, A0A3F2Y246, A0A3F2Y2B8, A0A3F2Y5R4, A0A3F2Y970, A0A3F2Y9G6
Replication fork protection, and Chk1/Chk2(Cds1) mediated inactivation of Cyclin B:Cdk1 complex: A0A3F2XW68, A0A3F2XWH0, A0A3F2XZ13, A0A3F2Y1R8, A0A3F2Y2C9, A0A3F2Y5E7, A0A3F2Y7A8
